Organism: Chryseobacterium artocarpi. Proteins placed by automatic annotation (unreviewed entries).

Sub-pathway: XMP from IMP
Step 1 of 1: IMP dehydrogenase (EC 1.1.1.205). Genes: guaB (BBI01_13730, A0A1B8ZH83)
  IMP + NAD(+) + H2O = XMP + NADH + H(+) [RHEA:11708]

Pathway: XMP biosynthesis via de novo pathway (purine metabolism) in Chryseobacterium artocarpi.
